A KEGG organism pathway
Organism: Acinetobacter baumannii MDR-TJ (Prokaryotes > Bacteria > other Gammaproteobacteria > Acinetobacter)
Genes are placed on KEGG's reference pathway by orthology. The organism may not use every step.

Genes
* ABTJ_00918: ribonuclease III [K03685; EC 3.1.26.3]
* ABTJ_03244: oligoribonuclease (3'->5' exoribonuclease) [K13288; EC 3.1.-.-]

The pathway described above: Ribosome biogenesis in eukaryotes - Acinetobacter baumannii MDR-TJ
KEGG pathway abr03008
Class: Genetic Information Processing > Translation
